Pathway: Ribosome - Candidatus Saccharibacteria bacterium RAAC3_TM7_1
KEGG pathway sbe03010
Organism: Candidatus Saccharibacteria bacterium RAAC3_TM7_1 (Prokaryotes > Bacteria > Bacteria incertae sedis > unclassified Saccharibacteria)
The steps and any description are KEGG's general ones. This genome's genes are matched to them by orthology.
Class: Genetic Information Processing > Translation

[Genes]
  RAAC3_TM7C01G0470: 16S ribosomal RNA [K01977]
  RAAC3_TM7C01G0473: 23S ribosomal RNA [K01980]
  RAAC3_TM7C01G0474: 5S ribosomal RNA [K01985]
  RAAC3_TM7C01G0510: RNA binding S1 protein [K02945]
  RAAC3_TM7C01G0560: 30S ribosomal protein S2 [K02967]
  RAAC3_TM7C01G0786: 30S ribosomal protein S3 [K02982]
  RAAC3_TM7C01G0766: ribosomal protein S4 [K02986]
  RAAC3_TM7C01G0775: ribosomal protein S5, nonfunctional [K02988]
  RAAC3_TM7C01G0422: SSU ribosomal protein S6P [K02990]
  RAAC3_TM7C01G0813: hypothetical protein [K02992]
  RAAC3_TM7C01G0778: 30S ribosomal protein S8 [K02994]
  RAAC3_TM7C01G0762: ribosomal protein S9 [K02996]
  RAAC3_TM7C01G0797: hypothetical protein [K02946]
  RAAC3_TM7C01G0767: 30S ribosomal protein S11 [K02948]
  rpsL (RAAC3_TM7C01G0814): 30S ribosomal protein S12 [K02950]
  RAAC3_TM7C01G0768: 30S ribosomal protein S13 [K02952]
  RAAC3_TM7C01G0779: 30S ribosomal protein S14 [K02954]
  RAAC3_TM7C01G0413: 30S ribosomal protein S15 [K02956]
  rpsP (RAAC3_TM7C01G0936): ribosomal protein S16 [K02959]
  RAAC3_TM7C01G0783: 30S ribosomal protein S17 [K02961]
  RAAC3_TM7C01G0424: ribosomal protein S18 [K02963]
  RAAC3_TM7C01G0788: 30S ribosomal protein S19 [K02965]
  RAAC3_TM7C01G0409: 30S ribosomal protein S20 [K02968]
  RAAC3_TM7C01G0523: hypothetical protein [K02970]
  RAAC3_TM7C01G0733: Ribosomal protein L1 [K02863]
  RAAC3_TM7C01G0789: Ribosomal protein L2 [K02886]
  RAAC3_TM7C01G0792: 50S ribosomal protein L3 [K02906]
  RAAC3_TM7C01G0791: 50S ribosomal protein L4 [K02926]
  RAAC3_TM7C01G0780: 50S ribosomal protein L5 [K02931]
  RAAC3_TM7C01G0777: hypothetical protein [K02933]
  RAAC3_TM7C01G0724: 50S ribosomal protein L10 [K02864]
  RAAC3_TM7C01G0738: 50S ribosomal protein L11 [K02867]
  RAAC3_TM7C01G0723: 50S ribosomal protein L7/L12 [K02935]
  RAAC3_TM7C01G0763: ribosomal protein L13, nonfunctional [K02871]
  RAAC3_TM7C01G0782: 50S ribosomal protein L14 [K02874]
  RAAC3_TM7C01G0774: ribosomal protein L15 [K02876]
  RAAC3_TM7C01G0785: 50S ribosomal protein L16 [K02878]
  rplQ (RAAC3_TM7C01G0764): 50S ribosomal protein L17 [K02879]
  RAAC3_TM7C01G0776: 50S ribosomal protein L18 [K02881]
  RAAC3_TM7C01G0841: 50S ribosomal protein L19 [K02884]
  RAAC3_TM7C01G0490: 50S ribosomal protein L20 [K02887]
  RAAC3_TM7C01G0546: hypothetical protein [K02888]
  RAAC3_TM7C01G0787: 50S ribosomal protein L22 [K02890]
  RAAC3_TM7C01G0790: 50S ribosomal protein L23 [K02892]
  RAAC3_TM7C01G0781: 50S ribosomal protein L24 [K02895]
  RAAC3_TM7C01G0041: 50S ribosomal protein L25 [K02897]
  RAAC3_TM7C01G0590: 50S ribosomal protein L27 [K02899]
  RAAC3_TM7C01G0484: hypothetical protein [K02902]
  RAAC3_TM7C01G0784: hypothetical protein [K02904]
  RAAC3_TM7C01G0558: 50S ribosomal protein L31 type B [K02909]
  RAAC3_TM7C01G0756: hypothetical protein [K02913]
  RAAC3_TM7C01G0491: hypothetical protein [K02916]
  rpmJ (RAAC3_TM7C01G0769): 50S ribosomal protein L36 [K02919]
